Organism: Nonlabens arenilitoris. Proteins placed by automatic annotation (unreviewed entries).

Sub-pathway: GDP-L-fucose from GDP-alpha-D-mannose
Step 2 of 2: GDP-L-fucose synthase (EC 1.1.1.271). Genes: fcl (BST92_06035, A0A2S7UA87)
  GDP-beta-L-fucose + NADP(+) = GDP-4-dehydro-alpha-D-rhamnose + NADPH + H(+) [RHEA:18885]

Pathway: GDP-L-fucose biosynthesis via de novo pathway (nucleotide-sugar biosynthesis) in Nonlabens arenilitoris.
